UMP biosynthesis via de novo pathway in Neotoma lepida

Class: Pyrimidine metabolism. Proteins placed by automatic annotation (unreviewed entries).

Sub-pathway: (S)-dihydroorotate from bicarbonate
Step 2 of 3: aspartate carbamoyltransferase (EC 2.1.3.2); carbamoyl-phosphate synthase (glutamine-hydrolyzing) (EC 6.3.5.5); dihydroorotase (EC 3.5.2.3); carbamoyl-phosphate synthase (ammonia) (EC 6.3.4.16); glutaminase (EC 3.5.1.2). Genes: A6R68_21425 (A0A1A6HQU2)
  carbamoyl phosphate + L-aspartate = N-carbamoyl-L-aspartate + phosphate + H(+) [RHEA:20013]
  hydrogencarbonate + L-glutamine + 2 ATP + H2O = carbamoyl phosphate + L-glutamate + 2 ADP + phosphate + 2 H(+) [RHEA:18633]
  (S)-dihydroorotate + H2O = N-carbamoyl-L-aspartate + H(+) [RHEA:24296]
  hydrogencarbonate + NH4(+) + 2 ATP = carbamoyl phosphate + 2 ADP + phosphate + 2 H(+) [RHEA:18029]
  L-glutamine + H2O = L-glutamate + NH4(+) [RHEA:15889]

Sub-pathway: orotate from (S)-dihydroorotate (quinone route)
Step 1 of 1: dihydroorotate dehydrogenase (quinone) (EC 1.3.5.2). Genes: A6R68_14947 (A0A1A6HA82)
  (S)-dihydroorotate + a quinone = orotate + a quinol [RHEA:30187]

Not placed at a step:
Other members. Genes: A6R68_21023 (A0A1A6HRY4)
